L-rhamnose degradation in Paludibacter jiangxiensis

Class: Carbohydrate degradation. Proteins placed by automatic annotation (unreviewed entries).

Sub-pathway: glycerone phosphate from L-rhamnose
Step 1 of 3: L-rhamnose isomerase (EC 5.3.1.14). Genes: rhaA (PJIAN_150, A0A170Y323)
  L-rhamnopyranose = L-rhamnulose [RHEA:23160]
